Vesicle trafficking > exocytic trafficking > exocytosis regulation > regulatory protein (SCAMP)
Panicum hallii, MapMan bin assignment (PLAZA 5.0)

Identifier: 22.5.2.2
Parent bin: Vesicle trafficking > exocytic trafficking > exocytosis regulation

Genes assigned to this bin (8):
Pahal.3G223100, Pahal.6G042400, Pahal.9G176300, Pahal.7G275600, Pahal.2G411700, Pahal.9G176400, Pahal.5G134900, Pahal.1G358700
